Lipids in Chthoniobacter flavus Ellin428
Subsystem of EMBL GEMs Chthoniobacter flavus Ellin428, a genome-scale metabolic model of Chthoniobacter flavus Ellin428. It holds 4 reactions and 2 genes.
The model file names no subsystems; reactions are grouped by the subsystem or pathway that their identifiers have in BiGG, VMH, KEGG or MetaCyc, so a group may be only a fragment of its pathway.

1. Acetyl CoA C acyltransferase  decanoyl CoA, EC 2.3.1.16
   Acetyl-CoA + Decanoyl CoA <=> 3-Oxododecanoyl-CoA + Coenzyme A  (cytosol)
   Genes: WP_006982466.1

2. Acetyl CoA C acyltransferase  dodecanoyl CoA
   Acetyl-CoA + Dodecanoyl CoA n C120CoA <=> 3-Oxotetradecanoyl-CoA + Coenzyme A  (cytosol)
   Genes: WP_006982466.1

3. Acyl CoA dehydrogenase  decanoyl CoA, EC 1.1.1, 1.3.99.3
   Nicotinamide adenine dinucleotide + Decanoyl CoA <=> Trans-Dec-2-enoyl-CoA + H+ + Nicotinamide adenine dinucleotide - reduced  (cytosol)
   Genes: WP_006983909.1

4. Acyl CoA dehydrogenase  dodecanoyl CoA
   Nicotinamide adenine dinucleotide + Dodecanoyl CoA n C120CoA <=> H+ + Nicotinamide adenine dinucleotide - reduced + Trans Dodec 2 enoyl CoA  (cytosol)
   Genes: WP_006983909.1